# Peroxisome - Parasedimentitalea psychrophila
KEGG pathway ppso04146
Organism: Parasedimentitalea psychrophila (Prokaryotes > Bacteria > Alphaproteobacteria > Parasedimentitalea)
The steps and any description are KEGG's general ones. This genome's genes are matched to them by orthology.
Class: Cellular Processes > Transport and catabolism

Peroxisomes are essential organelles that play a key role in redox signalling and lipid homeostasis. They contribute to many crucial metabolic processes such as fatty acid oxidation, biosynthesis of ether lipids and free radical detoxification. The biogenesis of peroxisomes starts with the early peroxins PEX3, PEX16 and PEX19 and proceeds via several steps. The import of membrane proteins into peroxisomes needs PEX19 for recognition, targeting and insertion via docking at PEX3. Matrix proteins in the cytosol are recognized by peroxisomal targeting signals (PTS) and transported to the docking complex at the peroxisomal membrane. Peroxisomes' deficiencies lead to severe and often fatal inherited peroxisomal disorders (PD). PDs are usually classified in two groups. The first group is disorders of peroxisome biogenesis which include Zellweger syndrome, and the second group is single peroxisomal enzyme deficiencies.

Genes
QPJ95_00370: hydroxymethylglutaryl-CoA lyase [K01640; EC 4.1.3.4]
QPJ95_03365: AMP-binding protein [K01897; EC 6.2.1.3]
QPJ95_05510: NADP-dependent isocitrate dehydrogenase [K00031; EC 1.1.1.42]
QPJ95_09105: AMP-binding protein [K01897; EC 6.2.1.3]
nudC (QPJ95_09905): NAD(+) diphosphatase [K03426; EC 3.6.1.22]
QPJ95_10060: alpha-methylacyl-CoA racemase [K01796; EC 5.1.99.4]
QPJ95_11095: aminotransferase class V-fold PLP-dependent enzyme [K00830; EC 2.6.1.44, 2.6.1.45, 2.6.1.51]
QPJ95_11145: aminotransferase class V-fold PLP-dependent enzyme [K00830; EC 2.6.1.44, 2.6.1.45, 2.6.1.51]
QPJ95_11535: long-chain fatty acid--CoA ligase [K01897; EC 6.2.1.3]
QPJ95_12825: aminotransferase class V-fold PLP-dependent enzyme [K00830; EC 2.6.1.44, 2.6.1.45, 2.6.1.51]
QPJ95_14560: malonyl-CoA decarboxylase [K01578; EC 4.1.1.9]
QPJ95_19295: AMP-binding protein [K01897; EC 6.2.1.3]
QPJ95_22595: superoxide dismutase, Fe-Mn family [K04564; EC 1.15.1.1]

Related pathways
Fatty acid degradation; Purine metabolism; Glycerophospholipid metabolism; Terpenoid backbone biosynthesis
